# Multi-process regulation > ROP-GTPase regulatory system > ROP GTPase effector activities > GTPase effector (RIC)

Organism: Physcomitrium patens
Source: MapMan bin assignment (MapMan store resource 542)

Genes assigned to this bin (1):
- pp3c12_19130v3.1

Identifier: 27.5.5.2
Parent bin: Multi-process regulation > ROP-GTPase regulatory system > ROP GTPase effector activities
